Amino acid metabolism > biosynthesis > serine family > glycine > serine hydroxymethyltransferase (SHM)
Brassica oleracea, MapMan bin assignment (PLAZA 5.0)

Identifier: 4.1.4.3.1
Parent bin: Amino acid metabolism > biosynthesis > serine family > glycine

Genes assigned to this bin (5):
BolC4t25782H BolC5t30802H BolC8t47604H BolC8t47813H BolC8t49769H
